AGORA2 Aeromonas caviae FDAARGOS 72: Lipopolysaccharide biosynthesis
Organism: Aeromonas caviae FDAARGOS 72
30 reactions and 18 genes.

1. 3-deoxy-D-manno-octulosonic-acid 8-phosphate synthease, reversible (KDOPSr), EC 2.5.1.55
   D-Arabinose 5-phosphate + Water + Phosphoenolpyruvate <=> 3-Deoxy-D-manno-octulosonate 8-phosphate + hydrogenphosphate  (cytosol)
   Genes: Aeromonas_caviae_FDAARGOS_72__.RAST.CDS.3810
   MetaNetX MNXR3176

2. 3-deoxy-manno-octulosonate-8-phosphatase (KDOPP), EC 3.1.3.45
   Water + 3-Deoxy-D-manno-octulosonate 8-phosphate => 3-Deoxy-D-manno-2-octulosonate + hydrogenphosphate  (cytosol)
   Genes: Aeromonas_caviae_FDAARGOS_72__.RAST.CDS.3042
   MetaNetX MNXR3175

3. 3-deoxy-manno-octulosonate cytidylyltransferase (KDOCT2), EC 2.7.7.38
   CTP + 3-Deoxy-D-manno-2-octulosonate => CMP-3-deoxy-D-manno-octulosonate + Diphosphate  (cytosol)
   Genes: Aeromonas_caviae_FDAARGOS_72__.RAST.CDS.1138
   MetaNetX MNXR69298

4. 3-deoxy-D-manno-octulosonic acid transferase (CDOSKT), EC 2.4.99.13
   CMP-3-deoxy-D-manno-octulosonate + KDO-lipid IV(A) <=> CMP + proton + KDO(2)-lipid IV(A)  (cytosol)
   MetaNetX MNXR3620

5. Endotoxin Synthesis (lauroyl transferase) (EDTXS1), EC 2.3.1.-
   Dodecanoyl-ACP (n-C12:0ACP) + KDO(2)-lipid IV(A) => acyl carrier protein + KDO(2)-lipid IV(A) with laurate  (cytosol)
   Genes: Aeromonas_caviae_FDAARGOS_72__.RAST.CDS.2221 or Aeromonas_caviae_FDAARGOS_72__.RAST.CDS.456 or Aeromonas_caviae_FDAARGOS_72__.RAST.CDS.455
   MetaNetX MNXR37169

6. Endotoxin Synthesis (myristoyl transferase) (EDTXS2), EC 2.3.1.-
   KDO(2)-lipid IV(A) with laurate + Myristoyl-ACP (n-C14:0ACP) => acyl carrier protein + KDO(2)-lipid (A)  (cytosol)
   MetaNetX MNXR26675

7. heptosyltransferase I (LPS core synthesis) (HEPT1), EC 2.4.1.-
   ADP-L-glycero-D-manno-heptose + KDO(2)-lipid (A) => ADP + proton + heptosyl-kdo2-lipidA  (cytosol)
   Genes: Aeromonas_caviae_FDAARGOS_72__.RAST.CDS.796
   MetaNetX MNXR2941

8. heptosyltransferase II (LPS core synthesis) (HEPT2), EC 2.4.1.-
   ADP-L-glycero-D-manno-heptose + heptosyl-kdo2-lipidA => ADP + proton + heptosyl-heptosyl-kdo2-lipidA  (cytosol)
   Genes: Aeromonas_caviae_FDAARGOS_72__.RAST.CDS.2614 or Aeromonas_caviae_FDAARGOS_72__.RAST.CDS.2787 or Aeromonas_caviae_FDAARGOS_72__.RAST.CDS.2790
   MetaNetX MNXR2942

9. LPS heptose kinase I (LPS core synthesis) (HEPK1), EC 2.7.1.166
   ATP + heptosyl-heptosyl-kdo2-lipidA => ADP + proton + phospho-heptosyl-heptosyl-kdo2-lipidA  (cytosol)
   MetaNetX MNXR69227

10. heptosyltransferase III (LPS core synthesis) (HEPT3), EC 2.4.1.-
   ADP-L-glycero-D-manno-heptose + phospho-heptosyl-heptosyl-kdo2-lipidA => ADP + proton + heptosyl-phospho-heptosyl-heptosyl-kdo2-lipidA  (cytosol)
   MetaNetX MNXR83108

11. LPS heptose kinase II (LPS core synthesis) (HEPK2), EC 2.7.1.167
   ATP + heptosyl-phospho-heptosyl-heptosyl-kdo2-lipidA => ADP + proton + phospho-heptosyl-phospho-heptosyl-heptosyl-kdo2-lipidA  (cytosol)
   MetaNetX MNXR69228

12. 3-deoxy-D-manno-octulosonic acid transferase III (LPS core biosynthesis) (MOAT3C), EC 2.4.99.12
   CMP-3-deoxy-D-manno-octulosonate + phospho-heptosyl-phospho-heptosyl-heptosyl-kdo2-lipidA => CMP + proton + kdo-phospho-heptosyl-phospho-heptosyl-heptosyl-kdo2-lipidA  (cytosol)
   MetaNetX MNXR69478

13. rhamnosyltransferase I (LPS core biosynthesis) (RHAT1), EC 2.4.1.-
   dTDP-L-rhamnose + kdo-phospho-heptosyl-phospho-heptosyl-heptosyl-kdo2-lipidA => dTDP + proton + inner core oligosaccharide lipid A (E coli)  (cytosol)
   MetaNetX MNXR94267

14. glucosyltransferase I (LPS core synthesis) (GLCTR1), EC 2.4.1.-
   inner core oligosaccharide lipid A (E coli) + UDPglucose => glucosyl-inner core oligosaccharide lipid A + proton + UDP  (cytosol)
   MetaNetX MNXR94192

15. galactosyltransferase I (LPS core synthesis) (GALT1), EC 2.4.1.-
   glucosyl-inner core oligosaccharide lipid A + UDPglucose => galactosyl-glucosyl-inner core oligosaccharide lipid A + proton + UDP  (cytosol)
   MetaNetX MNXR69104

16. glucosyltransferase II (LPS core synthesis) (GLCTR2), EC 2.4.1.-
   galactosyl-glucosyl-inner core oligosaccharide lipid A + UDPglucose => glucosyl-galactosyl-glucosyl-inner core oligosaccharide lipid A + proton + UDP  (cytosol)
   MetaNetX MNXR69158

17. glucosyltransferase III (LPS core synthesis) (GLCTR3), EC 2.4.1.-
   glucosyl-galactosyl-glucosyl-inner core oligosaccharide lipid A + UDPglucose => glucosyl-glucosyl-galactosyl-glucosyl-inner core oligosaccharide lipid A + proton + UDP  (cytosol)
   MetaNetX MNXR69159

18. heptosyltransferase IV (LPS core synthesis) (HEPT4), EC 2.4.1.56
   ADP-L-glycero-D-manno-heptose + glucosyl-glucosyl-galactosyl-glucosyl-inner core oligosaccharide lipid A => ADP + core oligosaccharide lipid A + proton  (cytosol)
   MetaNetX MNXR83109

19. 3-deoxy-D-manno-octulosonic acid transferase (MOAT), EC 2.4.99.12
   CMP-3-deoxy-D-manno-octulosonate + 2,3,23-Tetrakis(beta-hydroxymyristoyl)-D-glucosaminyl-1,6-beta-D-glucosamine 1,4-bisphosphate => CMP + proton + KDO-lipid IV(A)  (cytosol)
   MetaNetX MNXR3619

20. sedoheptulose 7-phosphate isomerase (reversible) (S7PIr), EC 5.3.1.-
   Sedoheptulose 7-phosphate <=> D-Glycero-D-manno-heptose 7-phosphate  (cytosol)
   MetaNetX MNXR19002

21. D-glycero-D-manno-heptose 7-phosphate kinase (GMHEPK), EC 2.7.1.167, 2.7.7.70
   ATP + D-Glycero-D-manno-heptose 7-phosphate => ADP + D-Glycero-D-manno-heptose 1,7-bisphosphate + proton  (cytosol)
   MetaNetX MNXR58824

22. D-glycero-D-manno-heptose 1,7-bisphosphate phosphatase (GMHEPPA), EC 3.1.3.82, 3.1.3.83
   D-Glycero-D-manno-heptose 1,7-bisphosphate + Water => D-Glycero-D-manno-heptose 1-phosphate + hydrogenphosphate  (cytosol)
   Genes: Aeromonas_caviae_FDAARGOS_72__.RAST.CDS.2958
   MetaNetX MNXR2786

23. D-glycero-D-manno-hepose 1-phosphate adenyltransferase (GMHEPAT), EC 2.7.1.167, 2.7.7.70
   ATP + D-Glycero-D-manno-heptose 1-phosphate + proton => ADP-D-glycero-D-manno-heptose + Diphosphate  (cytosol)
   MetaNetX MNXR74523

24. ADP-D-glycero-D-manno-heptose epimerase (AGMHE), EC 5.1.3.20
   ADP-D-glycero-D-manno-heptose => ADP-L-glycero-D-manno-heptose  (cytosol)
   Genes: Aeromonas_caviae_FDAARGOS_72__.RAST.CDS.2571
   MetaNetX MNXR74422

25. dTDP-4-dehydrorhamnose reductase, reversible (TDPDRRr), EC 1.1.1.133
   dTDP-4-dehydro-6-deoxy-L-mannose(2-) + proton + Nicotinamide adenine dinucleotide phosphate - reduced <=> dTDP-L-rhamnose + Nicotinamide adenine dinucleotide phosphate  (cytosol)
   Genes: Aeromonas_caviae_FDAARGOS_72__.RAST.CDS.1250
   MetaNetX MNXR69950

26. UDP-3-O-acetylglucosamine deacetylase (UHGADA), EC 3.5.1.108
   Water + UDP-3-O-(3-hydroxytetradecanoyl)-N-acetylglucosamine => Acetate + UDP-3-O-(3-hydroxytetradecanoyl)-D-glucosamine  (cytosol)
   Genes: Aeromonas_caviae_FDAARGOS_72__.RAST.CDS.3134
   MetaNetX MNXR56025

27. UDP-3-O-(3-hydroxymyristoyl)glucosamine acyltransferase (U23GAAT), EC 2.3.1.191
   (R)-3-Hydroxytetradecanoyl-[acyl-carrier protein] + UDP-3-O-(3-hydroxytetradecanoyl)-D-glucosamine => acyl carrier protein + proton + UDP-2,3-bis(3-hydroxytetradecanoyl)glucosamine  (cytosol)
   Genes: Aeromonas_caviae_FDAARGOS_72__.RAST.CDS.1587
   MetaNetX MNXR38093

28. Lipid A disaccaride synthase (LPADSS), EC 2.4.1.182
   2,3-Bis(3-hydroxytetradecanoyl)-beta-D-glucosaminyl 1-phosphate + UDP-2,3-bis(3-hydroxytetradecanoyl)glucosamine => proton + Lipid A Disaccharide + UDP  (cytosol)
   Genes: Aeromonas_caviae_FDAARGOS_72__.RAST.CDS.1584
   MetaNetX MNXR55674

29. Tetraacyldisaccharide 4kinase (TDSK), EC 2.7.1.130
   ATP + Lipid A Disaccharide => ADP + proton + 2,3,23-Tetrakis(beta-hydroxymyristoyl)-D-glucosaminyl-1,6-beta-D-glucosamine 1,4-bisphosphate  (cytosol)
   Genes: Aeromonas_caviae_FDAARGOS_72__.RAST.CDS.1140
   MetaNetX MNXR5010

30. UDP-sugar hydrolase (USHD), EC 3.6.1.45
   Water + UDP-2,3-bis(3-hydroxytetradecanoyl)glucosamine => 2 proton + 2,3-Bis(3-hydroxytetradecanoyl)-beta-D-glucosaminyl 1-phosphate + UMP  (cytosol)
   Genes: Aeromonas_caviae_FDAARGOS_72__.RAST.CDS.1081
   MetaNetX MNXR5314